Propanoate degradation in Sphingobium jiangsuense

Class: Organic acid metabolism. Proteins placed by automatic annotation (unreviewed entries).

Member: aconitate hydratase (EC 4.2.1.3); 2-methylisocitrate dehydratase (EC 4.2.1.99). Genes: GGR43_001876 (A0A7W6BFS2)
  citrate = D-threo-isocitrate [RHEA:10336]
  (2S,3R)-3-hydroxybutane-1,2,3-tricarboxylate = 2-methyl-cis-aconitate + H2O [RHEA:17941]
